One subsystem of EMBL GEMs Chlamydia felis Fe C 56, a genome-scale metabolic model of Chlamydia felis Fe C 56: 3 reactions and 2 genes.
The model file names no subsystems; reactions are grouped by the subsystem or pathway that their identifiers have in BiGG, VMH, KEGG or MetaCyc, so a group may be only a fragment of its pathway.

1. Valine dehydrogenase, EC 1.4.1.23, 1.4.1.9
   H2O + NAD+ + L-Valine <=> 3-Methyl-2-oxobutanoate + H+ + NADH + Ammonium  (cytosol)
   Genes: WP_011457723.1

2. Leucine transaminase (irreversible), EC 2.6.1.67
   4-Methyl-2-oxopentanoate + L-Glutamate => 2-Oxoglutarate + L-Leucine  (cytosol)
   Genes: WP_011458546.1

3. L leucine dehydrogenase, EC 1.4.1.9
   H2O + L-Leucine + NAD+ <=> 4-Methyl-2-oxopentanoate + H+ + NADH + Ammonium  (cytosol)
   Genes: WP_011457723.1

Genes: WP_011458546.1, WP_011457723.1

Subsystem: Valine, leucine, and isoleucine metabolism